Pathway: Taurine and hypotaurine metabolism - Phreatobacter cathodiphilus
KEGG pathway phr00430
Organism: Phreatobacter cathodiphilus (Prokaryotes > Bacteria > Alphaproteobacteria > Phreatobacter)
Genes are placed on KEGG's reference pathway by orthology. The organism may not use every step.
Class: Metabolism > Metabolism of other amino acids

## Reactions
- L-Glutamate => 2-Oxoglutarate. L-Glutamate + NAD+ + H2O <=> 2-Oxoglutarate + Ammonia + NADH + H+ (R00243, EC 1.4.1.2). Catalysed by glutamate dehydrogenase: C6569_16770.
- Taurine => 5-L-Glutamyl-taurine. (5-L-Glutamyl)-peptide + Taurine <=> Peptide + 5-L-Glutamyl-taurine (R01687, EC 2.3.2.2). Catalysed by gamma-glutamyltranspeptidase / glutathione hydrolase: C6569_13645, ggt (C6569_17250), ggt (C6569_19970).
